D-Amino acid metabolism - Streptomyces parvus
KEGG pathway spaz00470
Organism: Streptomyces parvus (Prokaryotes > Bacteria > Actinomycetota > Streptomyces)
The steps and any description are KEGG's general ones. This genome's genes are matched to them by orthology.
Only part of this genome's gene assignments is listed here.
Class: Metabolism > Metabolism of other amino acids

[Reactions]
* D-Arginine => D-Ornithine. D-Arginine + H2O <=> D-Ornithine + Urea (R02458, EC 3.5.3.10). Catalysed by guanidinobutyrase / D-arginase: speB (ABXI76_24980).
* L-Alanine <=> D-Alanine (R00401, EC 5.1.1.1). Catalysed by alanine racemase: alr (ABXI76_13800).
* D-Glutamine => D-Glutamate. D-Glutamine + H2O <=> D-Glutamate + Ammonia (R01579, EC 3.5.1.2). Catalysed by phosphoribosylformylglycinamidine synthase subunit PurQ / glutaminase: purQ (ABXI76_19335).
* D-Glutamate => UDP-N-acetylmuramoyl-L-alanyl-D-glutamate. ATP + UDP-N-acetylmuramoyl-L-alanine + D-Glutamate <=> ADP + Orthophosphate + UDP-N-acetylmuramoyl-L-alanyl-D-glutamate (R02783, EC 6.3.2.9). Catalysed by UDP-N-acetylmuramoylalanine--D-glutamate ligase: murD (ABXI76_28370).
* N-Acetyl-D-glutamate <=> N-Acetyl-L-glutamate (R13097, EC 5.1.1.25). Catalysed by L-Ala-D/L-Glu epimerase / N-acetyl-D-glutamate racemase: ABXI76_33225.
* LL-2,6-Diaminoheptanedioate <=> meso-2,6-Diaminoheptanedioate (R02735, EC 5.1.1.7). Catalysed by diaminopimelate epimerase: dapF (ABXI76_08290).
* meso-2,6-Diaminoheptanedioate => L-Lysine. meso-2,6-Diaminoheptanedioate <=> L-Lysine + CO2 (R00451, EC 4.1.1.20). Catalysed by diaminopimelate decarboxylase: lysA (ABXI76_10655).
